Organism: Setaria viridis
Source: MapMan bin assignment (PLAZA 5.0)

Genes assigned to this bin (1):
- LOC117864075 (protein MAEA homolog)

MapMan bin: Protein homeostasis > ubiquitin-proteasome system > N-degron pathways > Pro/N-degron pathway > GID ubiquitination complex > component GID9
Identifier: 19.2.1.3.1.9
Parent bin: Protein homeostasis > ubiquitin-proteasome system > N-degron pathways > Pro/N-degron pathway > GID ubiquitination complex
